CNTN5
Organism: Macaca mulatta

Ligands in cell-cell communication lists:
APLP1: listed by ConnectomeDB2025; inferred from the human pair; PMID 34958801
APLP2: listed by ConnectomeDB2025; inferred from the human pair; PMID 34958801
APP (Amyloid-beta precursor protein (Fragment)): listed by ConnectomeDB2025; inferred from the human pair; PMID 34958801
PTPRG: listed by ConnectomeDB2025; inferred from the human pair; PMID 20133774